Pathway: Naphthalene degradation - Cyclobacterium marinum
KEGG pathway cmr00626
Organism: Cyclobacterium marinum (Prokaryotes > Bacteria > Bacteroidota > Cyclobacterium)
Projected from a reference pathway through KEGG orthologs, so not all of it need apply to this organism.
Class: Metabolism > Xenobiotics biodegradation and metabolism

Reactions
  1-Hydroxymethylnaphthalene => 1-Naphthaldehyde. 1-Hydroxymethylnaphthalene + NAD+ <=> 1-Naphthaldehyde + NADH + H+ (R06917, EC 1.1.1.1). Catalysed by S-(hydroxymethyl)glutathione dehydrogenase / alcohol dehydrogenase: Cycma_4111.
  (2-Naphthyl)methanol => 2-Naphthaldehyde. (2-Naphthyl)methanol + NAD+ <=> 2-Naphthaldehyde + NADH + H+ (R06927, EC 1.1.1.1). Catalysed by S-(hydroxymethyl)glutathione dehydrogenase / alcohol dehydrogenase: Cycma_4111.
